L-histidine biosynthesis in Halomonas binhaiensis

Class: Amino-acid biosynthesis. Proteins placed by automatic annotation (unreviewed entries).

Sub-pathway: L-histidine from 5-phospho-alpha-D-ribose 1-diphosphate
Step 1 of 9: ATP phosphoribosyltransferase (EC 2.4.2.17). Genes: hisG (E4T21_07065, A0A5C1NDM9)
  1-(5-phospho-beta-D-ribosyl)-ATP + diphosphate = 5-phospho-alpha-D-ribose 1-diphosphate + ATP [RHEA:18473]
Step 2 of 9: phosphoribosyl-ATP diphosphatase (EC 3.6.1.31). Genes: hisE (E4T21_03125, A0A5C1NCG4)
  1-(5-phospho-beta-D-ribosyl)-ATP + H2O = 1-(5-phospho-beta-D-ribosyl)-5'-AMP + diphosphate + H(+) [RHEA:22828]
Step 3 of 9: phosphoribosyl-AMP cyclohydrolase (EC 3.5.4.19); phosphoribosyl-ATP diphosphatase (EC 3.6.1.31). Genes: hisI (E4T21_09640, A0A5C1NEY2)
  1-(5-phospho-beta-D-ribosyl)-5'-AMP + H2O = 1-(5-phospho-beta-D-ribosyl)-5-[(5-phospho-beta-D-ribosylamino)methylideneamino]imidazole-4-carboxamide [RHEA:20049]
  1-(5-phospho-beta-D-ribosyl)-ATP + H2O = 1-(5-phospho-beta-D-ribosyl)-5'-AMP + diphosphate + H(+) [RHEA:22828]
Step 4 of 9: 1-(5-phosphoribosyl)-5-[(5-phosphoribosylamino)methylideneamino]imidazole-4-carboxamide isomerase (EC 5.3.1.16). Genes: hisA (E4T21_00350, A0A5C1ND49)
  1-(5-phospho-beta-D-ribosyl)-5-[(5-phospho-beta-D-ribosylamino)methylideneamino]imidazole-4-carboxamide = 5-[(5-phospho-1-deoxy-D-ribulos-1-ylimino)methylamino]-1-(5-phospho-beta-D-ribosyl)imidazole-4-carboxamide [RHEA:15469]
Step 5 of 9: imidazole glycerol-phosphate synthase (EC 4.3.2.10). Genes: hisF (E4T21_00345, A0A5C1NAK7)
  5-[(5-phospho-1-deoxy-D-ribulos-1-ylimino)methylamino]-1-(5-phospho-beta-D-ribosyl)imidazole-4-carboxamide + L-glutamine = D-erythro-1-(imidazol-4-yl)glycerol 3-phosphate + 5-amino-1-(5-phospho-beta-D-ribosyl)imidazole-4-carboxamide + L-glutamate + H(+) [RHEA:24793]
Step 5 of 9: imidazole glycerol-phosphate synthase (EC 4.3.2.10); glutaminase (EC 3.5.1.2). Genes: hisH (E4T21_00355, A0A5C1N9V2)
  5-[(5-phospho-1-deoxy-D-ribulos-1-ylimino)methylamino]-1-(5-phospho-beta-D-ribosyl)imidazole-4-carboxamide + L-glutamine = D-erythro-1-(imidazol-4-yl)glycerol 3-phosphate + 5-amino-1-(5-phospho-beta-D-ribosyl)imidazole-4-carboxamide + L-glutamate + H(+) [RHEA:24793]
  L-glutamine + H2O = L-glutamate + NH4(+) [RHEA:15889]
Step 6 of 9: imidazoleglycerol-phosphate dehydratase (EC 4.2.1.19). Genes: hisB (E4T21_00360, A0A5C1NDP8)
  D-erythro-1-(imidazol-4-yl)glycerol 3-phosphate = 3-(imidazol-4-yl)-2-oxopropyl phosphate + H2O [RHEA:11040]
Step 7 of 9: histidinol-phosphate transaminase (EC 2.6.1.9). Genes: hisC (E4T21_00295, A0A5C1N9U1)
  L-histidinol phosphate + 2-oxoglutarate = 3-(imidazol-4-yl)-2-oxopropyl phosphate + L-glutamate [RHEA:23744]
Step 9 of 9: histidinol dehydrogenase (EC 1.1.1.23). Genes: hisD (E4T21_07070, A0A5C1NGI5)
  L-histidinol + 2 NAD(+) + H2O = L-histidine + 2 NADH + 3 H(+) [RHEA:20641]

Not placed at a step:
Other members. Genes: hisZ (E4T21_04900, A0A5C1NDK3)
